Organism: Homo sapiens
Evidence: text mining, prediction, high-throughput screens or automatic expansion of pathway diagrams; not curated as such by hand

Text-mined or predicted regulation:
1. Transcription factors without a cited paper, each regulates transcription of [this gene product]: CEBPA, CTCF, E2F1, ETS1, FOS, FOXA1, GATA2, GATA3, HNF4A, MITF, STAT1, TFAP2C, TP53 [PAZAR, DoRothEA confidence D]; E2F6, EBF1, GABPA, PAX5, POU2F2, SPI1, SRF [ENCODE-distal]; EGR1 [HOCOMOCO, PAZAR, DoRothEA confidence C]; ESR1 [ARACNe-GTEx, ENCODE-proximal, PAZAR, DoRothEA confidence D]; MNT [ReMap, DoRothEA confidence D]

Target: NXNL2
Identifier: Q5VZ03
Protein name: Nucleoredoxin-like protein 2